Homologous recombination - Dyadobacter chenwenxiniae
KEGG pathway dcn03440
Organism: Dyadobacter chenwenxiniae (Prokaryotes > Bacteria > Bacteroidota > Dyadobacter)
The steps and any description are KEGG's general ones. This genome's genes are matched to them by orthology.
Class: Genetic Information Processing > Replication and repair

[Genes]
- recJ (MUK70_22320): single-stranded-DNA-specific exonuclease RecJ [K07462; EC 3.1.-.-]
- MUK70_19950: single-stranded DNA-binding protein [K03111]
- MUK70_22030: single-stranded DNA-binding protein [K03111]
- recF (MUK70_23110): DNA replication and repair protein RecF [K03629]
- recO (MUK70_22335): DNA repair protein RecO [K03584]
- recR (MUK70_28425): recombination mediator RecR [K06187]
- recA (MUK70_00025): recombinase RecA [K03553]
- polA (MUK70_07465): DNA polymerase I [K02335; EC 2.7.7.7]
- ruvA (MUK70_19805): Holliday junction branch migration protein RuvA [K03550]
- ruvB (MUK70_24115): Holliday junction branch migration DNA helicase RuvB [K03551; EC 5.6.2.4]
- ruvC (MUK70_02965): crossover junction endodeoxyribonuclease RuvC [K01159; EC 3.1.21.10]
- recG (MUK70_17290): ATP-dependent DNA helicase RecG [K03655; EC 5.6.2.4]
- dnaE (MUK70_08815): DNA polymerase III subunit alpha [K02337; EC 2.7.7.7]
- dnaE (MUK70_17160): DNA polymerase III subunit alpha [K02337; EC 2.7.7.7]
- dnaN (MUK70_23985): DNA polymerase III subunit beta [K02338; EC 2.7.7.7]
- MUK70_17100: DNA polymerase III subunit gamma/tau [K02343; EC 2.7.7.7]
- holA (MUK70_07305): DNA polymerase III subunit delta [K02340; EC 2.7.7.7]
- MUK70_26595: DNA polymerase III subunit delta [K02341; EC 2.7.7.7]
- MUK70_23045: 3'-5' exonuclease [K02342; EC 2.7.7.7]
- priA (MUK70_25930): primosomal protein N' [K04066; EC 5.6.2.4]
